Pathway: Integrated stress response (ISR) signaling pathway - Pseudomyxococcus hansupus
KEGG pathway mym04156
Organism: Pseudomyxococcus hansupus (Prokaryotes > Bacteria > Myxococcota > Pseudomyxococcus)
Projected from a reference pathway through KEGG orthologs, so not all of it need apply to this organism.
Only part of this genome's gene assignments is listed here.
Class: Cellular Processes > Cell growth and death

[Genes]
A176_000216: Chaperone protein DnaK [K04043]
A176_000283: Chaperone protein DnaK [K04043]
A176_001107: Chaperone protein DnaK [K04043]
A176_001180: Chaperone protein DnaK [K04043]
A176_001715: Chaperone protein DnaK [K04043]
A176_002858: Chaperone protein DnaK [K04043]
A176_003155: Chaperone protein DnaK [K04043]
A176_003451: Chaperone protein DnaK [K04043]
A176_003795: Chaperone protein DnaK [K04043]
A176_003993: Chaperone protein DnaK [K04043]
A176_004280: Chaperone protein DnaK [K04043]
A176_007516: Chaperone protein DnaK [K04043]
A176_001982: Heat shock protein 60 family chaperone GroEL [K04077; EC 5.6.1.7]
A176_002429: Heat shock protein 60 family chaperone GroEL [K04077; EC 5.6.1.7]
A176_000843: Chaperone protein HtpG [K04079]
A176_005592: Chaperone protein HtpG [K04079]
A176_00R00010: tRNA-Met [K14230]
